Organism: Rattus norvegicus (translated from human by orthology)

Regulation collected from pathway and interaction resources:
1. Plk1 acts on [this gene product] [HPRD, PhosphoPoint, SPIKE; PMID 11205743, 16189514]
2. Ube3a inhibits [this gene product] [SIGNOR, Wang; PMID 28559284]
3. Signalling regulators without a cited paper, each inhibits [this gene product]: Snca [Wang]
4. A0A0G2JSI8 regulates transcription of [this gene product] [HTRIdb; PMID 20610535]
5. Foxp3 regulates transcription of [this gene product] [HTRIdb; PMID 20554955]
6. Myc (Myc proto-oncogene protein) induces transcription of [this gene product] [DoRothEA-A, HTRI, HTRIdb, RegNetwork, TRED, DoRothEA confidence A; PMID 12695333]
7. Binding partners, no direction known: A0A023IKC9 [HINT, Wang; PMID 30833792, 33961781]; A0A8I5ZNE7 [Macrophage, Wang; PMID 9620878, 9741626]; A0A8I5ZZQ3 [HPRD, SPIKE; PMID 15231747]; A0A8I6ADL0 [Macrophage, Wang; PMID 9620878, 9741626]; A6JUD4 [Macrophage, Wang; PMID 9620878, 9741626]; A6JWF9 [Macrophage, Wang; PMID 9620878, 9741626]; A6K5A1 [Macrophage, Wang; PMID 9620878, 9741626]; A6KDZ6 [HINT, Macrophage, Wang; PMID 27342858, 35271311, 9620878, 9741626]; Kifc3 [HuRI, IntAct; PMID 25416956, 31515488]; Pomp [HINT, HPRD, IntAct, Lit-BM-17, SPIKE, Wang; PMID 14733938, 17506986, 17948026, 33961781, 35271311, 38600324]; Psma1 [HINT, HuRI, IntAct, Macrophage, SPIKE, Wang; PMID 25599644, 26133119, 27342858, 27428775, 27493187, 27791164, 28292943, 28541292, 29167449, 29568061, 29636472, 30479383, 31283222, 31292253, 31473102, 32134919, 32783951, 33961781, 34045234, 34228444, 34548400, 34702852, 34711951, 35264557, 35271311, 35477760, 35858375, 38097652, 38600324, 32296183, 9419215, 16713569]; Psma2 [HINT, Macrophage, SPIKE, Wang; PMID 12376572, 15887188, 33961781, 35271311, 9419215, 17145710]; Psma3 [HINT, Macrophage, Wang; PMID 33961781, 35271311, 9419215]; Psma4 [HINT, Macrophage, Wang; PMID 33961781, 35271311, 9419215]; Psma5 [HINT, Macrophage, Wang; PMID 25599644, 26133119, 27342858, 27428775, 27493187, 27791164, 28292943, 28541292, 29167449, 29636472, 30479383, 31283222, 31292253, 31473102, 32134919, 32783951, 33961781, 34045234, 34228444, 34548400, 34702852, 34711951, 35264557, 35271311, 35477760, 35858375, 38097652, 38600324, 9419215]; Psma7 [HINT, Lit-BM-17, Macrophage, Wang; PMID 17506986, 33961781, 35271311, 23725357, 9419215]; Psmb2 [HINT, IntAct, Macrophage, SPIKE, Wang; PMID 17948026, 33961781, 35271311, 35858375, 9419215]; Psmb3 [HINT, HPRD, IntAct, Lit-BM-17, Macrophage, SPIKE, Wang; PMID 14733938, 17506986, 17948026, 25599644, 26133119, 27342858, 27428775, 27493187, 27791164, 28541292, 29167449, 29636472, 30479383, 31283222, 31292253, 31473102, 32134919, 32783951, 33961781, 34045234, 34228444, 34548400, 34702852, 35271311, 35477760, 35858375, 38097652, 38600324, 9419215, 17145710]; Psmb4 [HINT, HuRI, IntAct, Macrophage, Wang; PMID 25599644, 26133119, 27342858, 27428775, 27493187, 27791164, 28292943, 28541292, 29167449, 29636472, 30479383, 31283222, 31292253, 31473102, 32134919, 32783951, 33961781, 34045234, 34228444, 34548400, 34702852, 34711951, 35264557, 35271311, 35477760, 35858375, 38097652, 38600324, 32296183, 9419215]; Psmb5 [HINT, HPRD, IntAct, Lit-BM-17, Macrophage, SPIKE, Wang; PMID 14733938, 17506986, 17948026, 25599644, 26133119, 27342858, 27428775, 27493187, 27791164, 28292943, 28541292, 29636472, 30479383, 31292253, 31473102, 32134919, 32783951, 33961781, 34548400, 34702852, 34711951, 35264557, 35271311, 35477760, 35858375, 38097652, 38600324, 9419215, 17145710]; Psmb6 [HINT, Macrophage, Wang; PMID 33961781, 35271311, 38600324, 9419215]; Psmb6l1 [HINT, Macrophage, Wang; PMID 33961781, 35271311, 38600324, 9419215]; Psmb7 [HINT, HPRD, IntAct, Lit-BM-17, Macrophage, SPIKE, Wang; PMID 14733938, 17948026, 20723761, 25599644, 26133119, 27342858, 27428775, 27493187, 27791164, 28292943, 28541292, 29636472, 30479383, 31292253, 31473102, 32134919, 32783951, 33961781, 34548400, 34702852, 35271311, 35477760, 35858375, 38097652, 38600324, 26186194, 9419215, 17145710]; Psmb8 [HINT, Lit-BM-17, Macrophage, SPIKE, Wang; PMID 14733938, 17506986, 17948026, 29167449, 31283222, 33961781, 34045234, 34228444, 9419215, 17145710]; Psmc1 [Macrophage, Wang; PMID 9620878, 9741626]; Psmc3 [Macrophage, Wang; PMID 9620878, 9741626]; Psmc4 [Macrophage, Wang; PMID 9620878, 9741626]; Psmc5 [Macrophage, Wang; PMID 9620878, 9741626]; Psmd11 [Macrophage, Wang; PMID 9620878, 9741626]; Psmd13 [Macrophage, Wang; PMID 9620878, 9741626]
8. Binding partners, no direction known: Psmd2 [Macrophage, Wang; PMID 15653075, 9620878, 9741626]; Psmd4 [HINT, Macrophage, SPIKE, Wang; PMID 16990800, 35271311, 9620878, 9741626]; Psmd6 [Macrophage, Wang; PMID 9620878, 9741626]; Psmd7 [HINT, Macrophage, Wang; PMID 33961781, 35271311, 9620878, 9741626]; Psmd8 [Macrophage, Wang; PMID 9620878, 9741626]; Psme1 [HINT, Macrophage, Wang; PMID 33961781, 35271311, 15653075]; Psme2 [HINT, Macrophage, Wang; PMID 33961781, 35271311, 15653075]; Psme4 [HINT, Wang; PMID 33961781, 35271311]; Psmf1 [HINT, Wang; PMID 33961781, 35271311]; Serpinb2 [BioGRID, HPRD; PMID 14732874]; Traf1 [HuRI, IntAct; PMID 25416956, 31515488, 32296183]; Trim27 [HuRI, IntAct; PMID 25416956, 31515488, 32296183]; Uchl5 [HINT, Wang; PMID 18922472, 19490896, 35271311]

Target: Psmb1
Identifier: A0A8I5Y6U8